Dolichyl-diphosphooligosaccharide biosynthesis

Organism: Ipomoea triloba
Source: Plant Reactome R-ITR-1119573; GO: oligosaccharide biosynthetic process (GO:0009312)

Inferred computationally, by protein orthology, from the curated rice pathway; names of forms and residue numbers follow that pathway's proteins.

Parent pathway: Carbohydrate metabolism

Steps, following the curated links (steps without a link are placed after those that make their inputs):

(1) mannosyl-(N-acetylglucosaminyl)2-diphosphodolichol+GDP-D-mannose->(mannosyl)2-(N-acetylglucosaminyl)2-diphosphodolichol+GDP
Inputs: mannosyl-(N-acetylglucosaminyl)2-diphosphodolichol + GDP-Man
Outputs: (mannosyl)2-(N-acetylglucosaminyl)2-diphosphodolichol + GDP
Compartment: cytosol
Catalysed by: Mannosyltransferase II, GDP-Man:Man(1)GlcNAc(2)-PP-Dol alpha-1,3-mannosyltransferase activity (EC 2.4.1.132)
Where:
  GDP-Man = GDP-alpha-D-mannose(2-)
  Mannosyltransferase II = any of LOC116030432, LOC116030048
Leads to: step 2

(2) (mannosyl)2-(N-acetylglucosaminyl)2-diphosphodolichol+GDP-D-mannose->(mannosyl)3-(N-acetylglucosaminyl)2-diphosphodolichol+GDP
Inputs: (mannosyl)2-(N-acetylglucosaminyl)2-diphosphodolichol + GDP-Man
Outputs: (mannosyl)3-(N-acetylglucosaminyl)2-diphosphodolichol + GDP
Compartment: cytosol
Catalysed by: Mannosyltransferase II

(3) (mannosyl)6-(N-acetylglucosaminyl)2-diphosphodolichol+dolichyl beta-D-mannosyl phosphate->(mannosyl)7-(N-acetylglucosaminyl)2-diphosphodolichol+dolichyl-phosphate
Inputs: (mannosyl)6-(N-acetylglucosaminyl)2-diphosphodolichol + dolichyl beta-D-mannosyl phosphate
Outputs: (mannosyl)7-(N-acetylglucosaminyl)2-diphosphodolichol + dolichyl-phosphate
Compartment: cytosol
Catalysed by: Mannosyltransferase II

(4) (mannosyl)8-(N-acetylglucosaminyl)2-diphosphodolichol+dolichyl beta-D-mannosyl phosphate->(mannosyl)9-(N-acetylglucosaminyl)2-diphosphodolichol+dolichyl-phosphate
Inputs: (mannosyl)8-(N-acetylglucosaminyl)2-diphosphodolichol + dolichyl beta-D-mannosyl phosphate
Outputs: (mannosyl)9-(N-acetylglucosaminyl)2-diphosphodolichol + dolichyl-phosphate
Compartment: cytosol
Catalysed by: Mannosyltransferase II

(5) UDP-N-acetylglucosamine--dolichyl-phosphate N-acetylglucosaminephosphotransferase
Inputs: dolichyl-phosphate + UDP-GlcNAc
Outputs: N-acetylglucosaminyl-diphosphodolichol + UMP
Compartment: cytosol
Catalysed by: Homologues of UDP-N-acetylglucosamine--dolichyl-phosphate N-acetylglucosaminephosphotransferase (LOC_OS07G46640.1), UDP-N-acetylglucosamine-dolichyl-phosphate N-acetylglucosaminephosphotransferase activity (EC 2.7.8.15)
Where:
  UDP-GlcNAc = UDP-N-acetyl-alpha-D-glucosamine(2-)
  UMP = uridine 5'-monophosphate(2-)
  Homologues of UDP-N-acetylglucosamine--dolichyl-phosphate N-acetylglucosaminephosphotransferase (LOC_OS07G46640.1) = any of LOC116006019, itb09g19230, LOC116031865

Members (5): LOC116006019, LOC116030048, LOC116030432, LOC116031865, itb09g19230